Thiamine biosynthesis in Desemzia incerta EGm139

Genome GCF_030126965.1 (Bacilli); 5 of 11 orthologous groups present.

- ThiD, Hydroxymethylpyrimidine/phosphomethylpyrimidine kinase (COG0351; EC 2.7.1.49;EC 2.7.4.7): QNK01_RS05490 (WP_092480477.1, 271 aa)
- ThiE, Thiamine monophosphate synthase (COG0352; EC 2.5.1.3): QNK01_RS05495 (WP_188205101.1, 208 aa)
- ThiI, Adenylyl- and sulfurtransferase ThiI (COG0301; EC 2.8.1.4): QNK01_RS08065 (WP_284028977.1, 405 aa)
- ThiM, Hydroxyethylthiazole kinase (COG2145; EC 2.7.1.50): QNK01_RS05485 (WP_188205102.1, 248 aa)
- ThiN, Thiamine pyrophosphokinase (COG1564; EC 2.7.6.2): QNK01_RS08690 (WP_223155917.1, 218 aa)
Not found in this genome: ThiC (COG0422), ThiS (COG2104), ThiG (COG2022), ThiH (COG1060), ThiL (COG0611), ThiR (COG1992)
